One subsystem of Gut microbiome atlas model msp_0507, a genome-scale metabolic model of unclassified Lachnospiraceae (metagenomic species pangenome msp_0507): 5 reactions.
The model file names no subsystems; reactions are grouped by the subsystem or pathway that their identifiers have in BiGG, VMH, KEGG or MetaCyc, so a group may be only a fragment of its pathway.

reaction | equation | compartment | EC | gene rule | PMID
3'-Phospho-5'-adenylyl sulfate 3'(2')-phosphohydrolase | H2O + 3-phosphoadenylylsulfate → Phosphate + H+ + APS | cytosol | 3.1.3.7 | - | -
AMP,sulfite:(FAD) oxidoreductase | APS + FADH2 → FAD + AMP + Sulfite | cytosol | 1.8.99.2 | - | -
hydrogen-sulfide:NADP+ oxidoreductase | 3 NADPH + 4 H+ + Sulfite → 3 H2O + 3 NADP + H2S | cytosol | 1.8.1.2, 1.8.2.2 | - | -
Hydrogen-sulfide:ferredoxin oxidoreductase | 6 H+ + Sulfite + 6 Reducedferredoxin → 3 H2O + H2S + 6 Oxidizedferredoxin | cytosol | 1.8.7.1 | - | -
Sulfur:oxygen oxidoreductase | H2O + O2 + S → H+ + Sulfite | cytosol | 1.13.11.18 | - | -

Subsystem: Sulfur metabolism